Lipoprotein biosynthesis (diacylglyceryl transfer) in Paenibacillus solani

Class: Protein modification. Proteins placed by automatic annotation (unreviewed entries).

Member: phosphatidylglycerol--prolipoprotein diacylglyceryl transferase (EC 2.5.1.145). Genes: lgt (AM231_17380, A0A0M1NZU5)
  L-cysteinyl-[prolipoprotein] + a 1,2-diacyl-sn-glycero-3-phospho-(1'-sn-glycerol) = an S-1,2-diacyl-sn-glyceryl-L-cysteinyl-[prolipoprotein] + sn-glycerol 1-phosphate + H(+) [RHEA:56712]
